Phospholipid metabolism in Nostoc punctiforme PCC 73102

Class: Lipid metabolism. Proteins placed by automatic annotation (unreviewed entries).

Member: acyl phosphate:glycerol-3-phosphate acyltransferase (EC 2.3.1.275). Genes: plsY (Npun_R4266, B2J9W4)
  an acyl phosphate + sn-glycerol 3-phosphate = a 1-acyl-sn-glycero-3-phosphate + phosphate [RHEA:34075]
